Oxidative phosphorylation in Neogale vison

Class: Energy metabolism. Proteins placed by automatic annotation (unreviewed entries).

Member: cytochrome-c oxidase (EC 7.1.1.9). Genes: COI (D6R473), COX1 (Q679J2)
  4 Fe(II)-[cytochrome c] + O2 + 8 H(+)(in) = 4 Fe(III)-[cytochrome c] + 2 H2O + 4 H(+)(out) [RHEA:11436]
Other members. Genes: COX42 (U6CQP4), COX5A (U6DTU0), ENSNVIG00000000909.1 (A0A8C7A0F6), ENSNVIG00000000371.1 (A0A8C7A1F2), ENSNVIG00000003170.1 (A0A8C7A609), ENSNVIG00000004583.1 (A0A8C7AHN8), ENSNVIG00000005042.1 (A0A8C7ALQ8), LOC122917769 (A0A8C7ANK1), ENSNVIG00000005130.1 (A0A8C7APG5), LOC122911162 (A0A8C7APG9), GATC (A0A8C7API5), LOC122894239 (A0A8C7AY44), LOC122893690 (A0A8C7B0E2), ENSNVIG00000012609.1 (A0A8C7B0K4), ENSNVIG00000013407.1 (A0A8C7B5B4), LOC122914556 (A0A8C7BP34), ENSNVIG00000018800.1 (A0A8C7BR44), LOC122915598 (A0A8C7BSD5), ENSNVIG00000020572.1 (A0A8C7BTR7), ENSNVIG00000020530.1 (A0A8C7BUG0), ENSNVIG00000023530.1 (A0A8C7C1Y6), ENSNVIG00000024908.1 (A0A8C7C627), ENSNVIG00000003981.1 (A0A8C7EKD3), COX8C (A0A8C7ELX0), ENSNVIG00000020841.1 (A0A8C7EVW4)
